Pentose and glucuronate interconversions in Enterococcus faecalis ERR2230117
Subsystem of AGORA2 Enterococcus faecalis ERR2230117, a genome-scale metabolic model of Enterococcus faecalis ERR2230117, version 2.01. It holds 5 reactions and 6 genes.

reaction | equation | compartment | EC | gene rule | PMID
L-arabinitol:NADP oxidoreductase | L-arabinitol + NADP+ <-> L-arabinose + H+ + NADPH | cytosol | 1.1.1.21 | ERR2230117.contigs.RAST.CDS.882 or ERR2230117.contigs.RAST.CDS.2670 | -
D-mannonate hydrolyase | D-Mannonate -> 2-Dehydro-3-deoxy-D-gluconate + H2O | cytosol | 4.2.1.8 | ERR2230117.contigs.RAST.CDS.1003 | -
2-dehydro-3-deoxygluconokinase | 2-Dehydro-3-deoxy-D-gluconate + ATP -> 2-Dehydro-3-deoxy-D-gluconate 6-phosphate + ADP + H+ | cytosol | 2.7.1.178, 2.7.1.45 | ERR2230117.contigs.RAST.CDS.1271 | -
L-ribulose-phosphate 4-epimerase | L-Ribulose 5-phosphate <-> D-xylulose 5-phosphate(2-) | cytosol | 5.1.3.4 | ERR2230117.contigs.RAST.CDS.2664 | -
Rhamnulokinase | ATP + L-xylulose <-> ADP + H+ + L-Xylulose 1-phosphate | cytosol | 2.7.1.5 | ERR2230117.contigs.RAST.CDS.1263 | -

Genes: ERR2230117.contigs.RAST.CDS.882, ERR2230117.contigs.RAST.CDS.2670, ERR2230117.contigs.RAST.CDS.1271, ERR2230117.contigs.RAST.CDS.1003, ERR2230117.contigs.RAST.CDS.2664, ERR2230117.contigs.RAST.CDS.1263